L-phenylalanine biosynthesis in Methylobacterium durans

Class: Amino-acid biosynthesis. Proteins placed by automatic annotation (unreviewed entries).

Sub-pathway: phenylpyruvate from prephenate
Step 1 of 1: prephenate dehydratase (EC 4.2.1.51). Genes: DK389_00760 (A0A2U8VZW8)
  prephenate + H(+) = 3-phenylpyruvate + CO2 + H2O [RHEA:21648]
